A KEGG organism pathway
Organism: Vreelandella olivaria (Prokaryotes > Bacteria > other Gammaproteobacteria > Vreelandella)
Projected from a reference pathway through KEGG orthologs, so not all of it need apply to this organism.

Reactions:
1D-myo-Inositol 3-phosphate => myo-Inositol. 1D-myo-Inositol 3-phosphate + H2O <=> myo-Inositol + Orthophosphate (R01187, EC 3.1.3.25). Catalysed by myo-inositol-1(or 4)-monophosphatase: HORIV_09530, HORIV_14170, HORIV_31050.
Inositol 1-phosphate => myo-Inositol. Inositol 1-phosphate + H2O <=> myo-Inositol + Orthophosphate (R01185, EC 3.1.3.25). Catalysed by myo-inositol-1(or 4)-monophosphatase: HORIV_09530, HORIV_14170, HORIV_31050.
myo-Inositol <=> 2,4,6/3,5-Pentahydroxycyclohexanone. myo-Inositol + NAD+ <=> 2,4,6/3,5-Pentahydroxycyclohexanone + NADH + H+ (R01183, EC 1.1.1.18). Catalysed by myo-inositol 2-dehydrogenase / D-chiro-inositol 1-dehydrogenase: HORIV_69050, HORIV_64760.
2,4,6/3,5-Pentahydroxycyclohexanone <=> 3D-3,5/4-Trihydroxycyclohexane-1,2-dione. 2,4,6/3,5-Pentahydroxycyclohexanone <=> 3D-3,5/4-Trihydroxycyclohexane-1,2-dione + H2O (R02782, EC 4.2.1.44). Catalysed by inosose dehydratase: iolE (HORIV_64630).
3D-3,5/4-Trihydroxycyclohexane-1,2-dione => 5-Deoxy-D-glucuronate. 3D-3,5/4-Trihydroxycyclohexane-1,2-dione + H2O <=> 5-Deoxy-D-glucuronate (R08603, EC 3.7.1.22). Catalysed by 3D-(3,5/4)-trihydroxycyclohexane-1,2-dione acylhydrolase (decyclizing): HORIV_64640.
5-Deoxy-D-glucuronate <=> 2-Deoxy-5-keto-D-gluconic acid (R08503, EC 5.3.1.30). Catalysed by 5-deoxy-glucuronate isomerase: HORIV_64780.
2-Deoxy-5-keto-D-gluconic acid => 2-Deoxy-5-keto-D-gluconic acid 6-phosphate. 2-Deoxy-5-keto-D-gluconic acid + ATP <=> 2-Deoxy-5-keto-D-gluconic acid 6-phosphate + ADP (R05661, EC 2.7.1.92). Catalysed by 5-dehydro-2-deoxygluconokinase: HORIV_64660.
3-Oxopropanoate => Acetyl-CoA. 3-Oxopropanoate + CoA + NAD+ <=> Acetyl-CoA + CO2 + NADH + H+ (R00705, EC 1.2.1.18, 1.2.1.27). Catalysed by malonate-semialdehyde dehydrogenase (acetylating) / methylmalonate-semialdehyde dehydrogenase: mmsA (HORIV_50110), HORIV_62390.
3-Oxopropanoate => Acetyl-CoA. 3-Oxopropanoate + CoA + NADP+ <=> Acetyl-CoA + CO2 + NADPH + H+ (R00706, EC 1.2.1.18). Catalysed by malonate-semialdehyde dehydrogenase (acetylating) / methylmalonate-semialdehyde dehydrogenase: mmsA, HORIV_62390.
Glycerone phosphate => D-Glyceraldehyde 3-phosphate. D-Glyceraldehyde 3-phosphate <=> Glycerone phosphate (R01015, EC 5.3.1.1). Catalysed by triosephosphate isomerase (TIM): tpiA (HORIV_04710).
myo-Inositol 4-phosphate => myo-Inositol. myo-Inositol 4-phosphate + H2O <=> myo-Inositol + Orthophosphate (R01186, EC 3.1.3.25). Catalysed by myo-inositol-1(or 4)-monophosphatase: HORIV_09530, HORIV_14170, HORIV_31050.
1D-chiro-Inositol <=> 1-Keto-D-chiro-inositol. 1D-chiro-Inositol + NAD+ <=> 1-Keto-D-chiro-inositol + NADH + H+ (R09951, EC 1.1.1.369). Catalysed by myo-inositol 2-dehydrogenase / D-chiro-inositol 1-dehydrogenase: HORIV_69050, HORIV_64760.

This pathway is Inositol phosphate metabolism - Vreelandella olivaria.
KEGG pathway hol00562
Class: Metabolism > Carbohydrate metabolism
